# Lipid metabolism > phytosterol biosynthesis > plant sterol pathway > sterol delta8-delta7 isomerase

Organism: Zea mays
Source: MapMan bin assignment (PLAZA 5.0)

Genes assigned to this bin (2):
- LOC103649921 (probable 3-beta-hydroxysteroid-Delta(8),Delta(7)-isomerase)
- LOC732747 (sterol-8,7-isomerase)

Identifier: 5.5.1.4
Parent bin: Lipid metabolism > phytosterol biosynthesis > plant sterol pathway
